# Terpenoid backbone biosynthesis - Kitasatospora setae
KEGG pathway ksk00900
Organism: Kitasatospora setae (Prokaryotes > Bacteria > Actinomycetota > Kitasatospora)
The steps and any description are KEGG's general ones. This genome's genes are matched to them by orthology.
Class: Metabolism > Metabolism of terpenoids and polyketides

Terpenoids, also known as isoprenoids, are a large class of natural products consisting of isoprene (C5) units. There are two biosynthetic pathways, the mevalonate pathway and the non-mevalonate pathway or the MEP/DOXP pathway, for the terpenoid building blocks: isopentenyl diphosphate (IPP) and dimethylallyl diphosphate (DMAPP). The action of prenyltransferases then generates higher-order building blocks: geranyl diphosphate (GPP), farsenyl diphosphate (FPP), and geranylgeranyl diphosphate (GGPP), which are the precursors of monoterpenoids (C10), sesquiterpenoids (C15), and diterpenoids (C20), respectively. Condensation of these building blocks gives rise to the precursors of sterols (C30) and carotenoids (C40). The MEP/DOXP pathway is absent in higher animals and fungi, but in green plants the MEP/DOXP and mevalonate pathways co-exist in separate cellular compartments. The MEP/DOXP pathway, operating in the plastids, is responsible for the formation of essential oil monoterpenes and linalyl acetate, some sesquiterpenes, diterpenes, and carotenoids and phytol. The mevalonate pathway, operating in the cytosol, gives rise to triterpenes, sterols, and most sesquiterpenes.

C5 isoprenoid biosynthesis, non-mevalonate pathway (module M00096, complete in this genome)
(1) D-Glyceraldehyde 3-phosphate + Pyruvate <=> 1-Deoxy-D-xylulose 5-phosphate. Pyruvate + D-Glyceraldehyde 3-phosphate <=> 1-Deoxy-D-xylulose 5-phosphate + CO2 (R05636, EC 2.2.1.7). Catalysed by 1-deoxy-D-xylulose-5-phosphate synthase: dxs1 (KSE_17560), dxs2 (KSE_55030).
(2) 1-Deoxy-D-xylulose 5-phosphate => 2-C-Methyl-D-erythritol 4-phosphate. 2-C-Methyl-D-erythritol 4-phosphate + NADP+ <=> 1-Deoxy-D-xylulose 5-phosphate + NADPH + H+ (R05688, EC 1.1.1.267). Catalysed by 1-deoxy-D-xylulose-5-phosphate reductoisomerase: dxr (KSE_52970).
(3) 2-C-Methyl-D-erythritol 4-phosphate => 4-(Cytidine 5'-diphospho)-2-C-methyl-D-erythritol. 2-C-Methyl-D-erythritol 4-phosphate + CTP <=> 4-(Cytidine 5'-diphospho)-2-C-methyl-D-erythritol + Diphosphate (R05633, EC 2.7.7.60). Catalysed by 2-C-methyl-D-erythritol 4-phosphate cytidylyltransferase: ispD (KSE_34480).
(4) 4-(Cytidine 5'-diphospho)-2-C-methyl-D-erythritol => 2-Phospho-4-(cytidine 5'-diphospho)-2-C-methyl-D-erythritol. 4-(Cytidine 5'-diphospho)-2-C-methyl-D-erythritol + ATP <=> 2-Phospho-4-(cytidine 5'-diphospho)-2-C-methyl-D-erythritol + ADP (R05634, EC 2.7.1.148). Catalysed by 4-diphosphocytidyl-2-C-methyl-D-erythritol kinase: ispE (KSE_46270).
(5) 2-Phospho-4-(cytidine 5'-diphospho)-2-C-methyl-D-erythritol => 2-C-Methyl-D-erythritol 2,4-cyclodiphosphate. 2-Phospho-4-(cytidine 5'-diphospho)-2-C-methyl-D-erythritol <=> 2-C-Methyl-D-erythritol 2,4-cyclodiphosphate + CMP (R05637, EC 4.6.1.12). Catalysed by 2-C-methyl-D-erythritol 2,4-cyclodiphosphate synthase: ispF (KSE_34470).
(6) 2-C-Methyl-D-erythritol 2,4-cyclodiphosphate => 1-Hydroxy-2-methyl-2-butenyl 4-diphosphate. 2-C-Methyl-D-erythritol 2,4-cyclodiphosphate + 2 Reduced ferredoxin <=> 1-Hydroxy-2-methyl-2-butenyl 4-diphosphate + H2O + 2 Oxidized ferredoxin (R08689, EC 1.17.7.1). Catalysed by (E)-4-hydroxy-3-methylbut-2-enyl-diphosphate synthase: ispG (KSE_52990). Alternatively: 1-Hydroxy-2-methyl-2-butenyl 4-diphosphate + H2O + Oxidized flavodoxin <=> 2-C-Methyl-D-erythritol 2,4-cyclodiphosphate + Reduced flavodoxin (R10859, EC 1.17.7.3). Catalysed by (E)-4-hydroxy-3-methylbut-2-enyl-diphosphate synthase: ispG.
(7) 1-Hydroxy-2-methyl-2-butenyl 4-diphosphate => Isopentenyl diphosphate. 1-Hydroxy-2-methyl-2-butenyl 4-diphosphate + 2 Reduced ferredoxin + 2 H+ <=> Isopentenyl diphosphate + 2 Oxidized ferredoxin + H2O (R05884, EC 1.17.7.4). Catalysed by 4-hydroxy-3-methylbut-2-en-1-yl diphosphate reductase: KSE_00490t, KSE_09180, ispH (KSE_47910), KSE_58040, KSE_73050, KSE_76250t.
(8) Isopentenyl diphosphate <=> Dimethylallyl diphosphate (R01123, EC 5.3.3.2). Catalysed by isopentenyl-diphosphate Delta-isomerase: idi (KSE_17700).

C10-C20 isoprenoid biosynthesis, bacteria (module M00364, complete in this genome)
(1) Dimethylallyl diphosphate + Isopentenyl diphosphate => Geranyl diphosphate. Dimethylallyl diphosphate + Isopentenyl diphosphate <=> Diphosphate + Geranyl diphosphate (R01658, EC 2.5.1.1). Catalysed by geranylgeranyl diphosphate synthase, type I: KSE_17600, KSE_21430, KSE_34320.
(2) Geranyl diphosphate + Isopentenyl diphosphate => trans,trans-Farnesyl diphosphate. Geranyl diphosphate + Isopentenyl diphosphate <=> Diphosphate + trans,trans-Farnesyl diphosphate (R02003, EC 2.5.1.10). Catalysed by geranylgeranyl diphosphate synthase, type I: KSE_17600, KSE_21430, KSE_34320.
(3) trans,trans-Farnesyl diphosphate + Isopentenyl diphosphate => Geranylgeranyl diphosphate. trans,trans-Farnesyl diphosphate + Isopentenyl diphosphate <=> Diphosphate + Geranylgeranyl diphosphate (R02061, EC 2.5.1.29). Catalysed by geranylgeranyl diphosphate synthase, type I: KSE_17600, KSE_21430, KSE_34320.

Further reactions
  Acetyl-CoA <=> Acetoacetyl-CoA. 2 Acetyl-CoA <=> CoA + Acetoacetyl-CoA (R00238, EC 2.3.1.9). Catalysed by acetyl-CoA C-acetyltransferase: KSE_07740, KSE_18900, KSE_47240, KSE_50380.
  trans-Anhydromevalonate 5-phosphate => Isopentenyl phosphate. trans-Anhydromevalonate 5-phosphate <=> Isopentenyl phosphate + CO2 (R12895, EC 4.1.1.126). Catalysed by flavin prenyltransferase: pad1 (KSE_10510), KSE_33090.
  Geranyl diphosphate + Isopentenyl diphosphate => 2-cis,6-trans-Farnesyl diphosphate. Geranyl diphosphate + Isopentenyl diphosphate <=> 2-cis,6-trans-Farnesyl diphosphate + Diphosphate (R08528, EC 2.5.1.68). Catalysed by short-chain Z-isoprenyl diphosphate synthase: uppS2 (KSE_47670), uppS3 (KSE_73590).
  1-Hydroxy-2-methyl-2-butenyl 4-diphosphate => Dimethylallyl diphosphate. Dimethylallyl diphosphate + 2 Oxidized ferredoxin + H2O <=> 1-Hydroxy-2-methyl-2-butenyl 4-diphosphate + 2 Reduced ferredoxin + 2 H+ (R08210, EC 1.17.7.4). Catalysed by 4-hydroxy-3-methylbut-2-en-1-yl diphosphate reductase: KSE_00490t, KSE_09180, ispH, KSE_58040, KSE_73050, KSE_76250t.
  trans,trans-Farnesyl diphosphate => di-trans,poly-cis-Undecaprenyl diphosphate. trans,trans-Farnesyl diphosphate + 8 Isopentenyl diphosphate <=> di-trans,poly-cis-Undecaprenyl diphosphate + 8 Diphosphate (R06447, EC 2.5.1.31). Catalysed by undecaprenyl diphosphate synthase: uppS1 (KSE_25440).

Compounds on the reference map, across all species
Pyruvate; Acetyl-CoA; D-Glyceraldehyde 3-phosphate; Isopentenyl diphosphate; Dimethylallyl diphosphate; Acetoacetyl-CoA; Geranyl diphosphate; Geranylgeranyl diphosphate; (S)-3-Hydroxy-3-methylglutaryl-CoA; (R)-Mevalonate; trans,trans-Farnesyl diphosphate; (R)-5-Phosphomevalonate; (2E,6E)-Farnesol; (R)-5-Diphosphomevalonate; all-trans-Hexaprenyl diphosphate; cis-1,4-Polyisoprene; 2-trans,6-trans-Farnesal; all-trans-Nonaprenyl diphosphate; all-trans-Octaprenyl diphosphate; all-trans-Heptaprenyl diphosphate; Protein C-terminal S-farnesyl-L-cysteine; di-trans,poly-cis-Undecaprenyl diphosphate; Protein C-terminal S-farnesyl-L-cysteine methyl ester; Phytyl diphosphate; ditrans,polycis-Polyprenyl diphosphate; Polyprenol; 2-C-Methyl-D-erythritol 4-phosphate; 4-(Cytidine 5'-diphospho)-2-C-methyl-D-erythritol; 2-Phospho-4-(cytidine 5'-diphospho)-2-C-methyl-D-erythritol; 1-Deoxy-D-xylulose 5-phosphate; 2-C-Methyl-D-erythritol 2,4-cyclodiphosphate; 1-Hydroxy-2-methyl-2-butenyl 4-diphosphate; Isoprene; 2-cis,6-trans-Farnesyl diphosphate; all-trans-Decaprenyl diphosphate; trans,octacis-Decaprenyl diphosphate; Farnesylcysteine; 2-cis,6-cis-Farnesyl diphosphate; tritrans,heptacis-Undecaprenyl diphosphate; trans,polycis-Polyprenyl diphosphate; S-Farnesyl protein; trans,trans-Farnesyl phosphate; Isopentenyl phosphate; (R)-Mevalonate 3-phosphate; (R)-Mevalonate 3,5-bisphosphate; trans-Anhydromevalonate 5-phosphate

Modules complete in this genome
  C10-C20 isoprenoid biosynthesis, bacteria (M00364)
  C10-C20 isoprenoid biosynthesis, archaea (M00365)
  C5 isoprenoid biosynthesis, non-mevalonate pathway (M00096)

Related pathways
  Glycolysis / Gluconeogenesis; Ubiquinone and other terpenoid-quinone biosynthesis; Cysteine and methionine metabolism; Carotenoid biosynthesis; Sesquiterpenoid and triterpenoid biosynthesis
